Malonyl-CoA biosynthesis in Ahniella affigens

Class: Lipid metabolism. Proteins placed by automatic annotation (unreviewed entries).

Sub-pathway: malonyl-CoA from acetyl-CoA
Step 1 of 1: biotin carboxylase (EC 6.3.4.14). Genes: accC (C7S18_15290, A0A2P1PUE6)
  N(6)-biotinyl-L-lysyl-[protein] + hydrogencarbonate + ATP = N(6)-carboxybiotinyl-L-lysyl-[protein] + ADP + phosphate + H(+) [RHEA:13501]
Step 1 of 1: acetyl-CoA carboxytransferase (EC 2.1.3.15). Genes: accD (C7S18_06820, A0A2P1PQ07), accA (C7S18_07560, A0A2P1PQG1)
  N(6)-carboxybiotinyl-L-lysyl-[protein] + acetyl-CoA = N(6)-biotinyl-L-lysyl-[protein] + malonyl-CoA [RHEA:54728]
